# Methane metabolism - Pseudosulfitobacter pseudonitzschiae
KEGG pathway spse00680
Organism: Pseudosulfitobacter pseudonitzschiae (Prokaryotes > Bacteria > Alphaproteobacteria > Pseudosulfitobacter)
The steps and any description are KEGG's general ones. This genome's genes are matched to them by orthology.
Class: Metabolism > Energy metabolism

Methane is metabolized principally by methanotrophs and methanogens in the global carbon cycle. Methanotrophs consume methane as the only source of carbon, while methanogens produce methane as a metabolic byproduct. Methylotrophs, which are microorganisms that can obtain energy for growth by oxidizing one-carbon compounds, such as methanol and methane, are situated between methanotrophs and methanogens. Methanogens can obtain energy for growth by converting a limited number of substrates to methane under anaerobic conditions. Three types of methanogenic pathways are known: CO2 to methane, methanol to methane, and acetate to methane. Methanogens use 2-mercaptoethanesulfonate (CoM; coenzyme M) as the terminal methyl carrier in methanogenesis and have four enzymes for CoM biosynthesis. Coenzyme B-Coenzyme M heterodisulfide reductase (Hdr), requiring for the final reaction steps of methanogenic pathway, is divided into two types: cytoplasmic HdrABC in most methanogens and membrane-bound HdrED in Methanosarcina species. In methanotrophs and methyltrophs methane is oxidized to form formaldehyde, which is at the diverging point for further oxidation to CO2 for energy source and assimilation for biosynthesis. There are three pathways that convert formaldehyde to C2 or C3 compounds: serine pathway, ribulose monophosphate pathway, and xylulose monophosphate pathway. The first two pathways are found in prokaryotes and the third is found in yeast. As a special case of methylotrophs, various amines can be used as carbon sources in trimethylamine metabolism.

## Serine biosynthesis, glycerate-3P => serine (module M00020, complete in this genome)
1) 3-Phospho-D-glycerate => 3-Phosphonooxypyruvate. 3-Phospho-D-glycerate + NAD+ <=> 3-Phosphonooxypyruvate + NADH + H+ (R01513, EC 1.1.1.95). Catalysed by D-3-phosphoglycerate dehydrogenase / 2-oxoglutarate reductase: serA (SULPSESMR1_03244), yoaD (SULPSESMR1_04459).
2) 3-Phosphonooxypyruvate => O-Phospho-L-serine. O-Phospho-L-serine + 2-Oxoglutarate <=> 3-Phosphonooxypyruvate + L-Glutamate (R04173, EC 2.6.1.52). Catalysed by phosphoserine aminotransferase: serC (SULPSESMR1_03245).
3) O-Phospho-L-serine => L-Serine. O-Phospho-L-serine + H2O <=> L-Serine + Orthophosphate (R00582, EC 3.1.3.3). Catalysed by phosphoserine phosphatase: SULPSESMR1_03247.

## Formaldehyde assimilation, serine pathway (module M00346, partly present)
1) Glycine => L-Serine. 5,10-Methylenetetrahydrofolate + Glycine + H2O <=> Tetrahydrofolate + L-Serine (R00945, EC 2.1.2.1). Catalysed by glycine hydroxymethyltransferase: glyA2 (SULPSESMR1_02361).
2) L-Serine => Hydroxypyruvate. L-Serine + Glyoxylate <=> Hydroxypyruvate + Glycine (R00588, EC 2.6.1.45). Catalysed by alanine-glyoxylate transaminase / serine-glyoxylate transaminase / serine-pyruvate transaminase: SULPSESMR1_02096.
3) Hydroxypyruvate => D-Glycerate. Reaction R01388. No gene is listed for this step.
4) D-Glycerate => 2-Phospho-D-glycerate. D-Glycerate + ATP <=> 2-Phospho-D-glycerate + ADP (R08572, EC 2.7.1.165). Catalysed by glycerate 2-kinase: SULPSESMR1_00602.
5) 2-Phospho-D-glycerate <=> Phosphoenolpyruvate. 2-Phospho-D-glycerate <=> Phosphoenolpyruvate + H2O (R00658, EC 4.2.1.11). Catalysed by enolase 1/2/3: eno (SULPSESMR1_01299).
6) Phosphoenolpyruvate => Oxaloacetate. Reaction R00345. No gene is listed for this step.
7) Oxaloacetate => (S)-Malate. (S)-Malate + NAD+ <=> Oxaloacetate + NADH + H+ (R00342, EC 1.1.1.37). Catalysed by malate dehydrogenase: mdh (SULPSESMR1_00391).
8) (S)-Malate => L-Malyl-CoA. Reaction R01256. No gene is listed for this step.
9) L-Malyl-CoA => Glyoxylate. L-Malyl-CoA <=> Acetyl-CoA + Glyoxylate (R00473, EC 4.1.3.24). Catalysed by malyl-CoA/(S)-citramalyl-CoA lyase: mcl1 (SULPSESMR1_03496).
10) Glyoxylate => Glycine. Reaction R00588 (SULPSESMR1_02096), as in step 2 of module M00346.

## Further reactions
- Acetate <=> Acetyl phosphate. ATP + Acetate <=> ADP + Acetyl phosphate (R00315, EC 2.7.2.1). Catalysed by acetate kinase: ackA (SULPSESMR1_03479).
- Acetyl phosphate <=> Acetyl-CoA. Acetyl-CoA + Orthophosphate <=> CoA + Acetyl phosphate (R00230, EC 2.3.1.8). Catalysed by phosphate acetyltransferase: pta (SULPSESMR1_03916).
- Acetate <=> Acetyl-CoA. ATP + Acetate + CoA <=> AMP + Diphosphate + Acetyl-CoA (R00235, EC 6.2.1.1). Catalysed by acetyl-CoA synthetase: acsA (SULPSESMR1_01007), acsA (SULPSESMR1_01878), acs (SULPSESMR1_04128).
- (2R)-3-Sulfolactate => 3-Sulfopyruvate. (2R)-3-Sulfolactate + NAD+ <=> 3-Sulfopyruvate + NADH + H+ (R07136, EC 1.1.1.37). Catalysed by malate dehydrogenase: mdh.
- 3-Sulfopyruvate => Sulfoacetaldehyde. 3-Sulfopyruvate <=> Sulfoacetaldehyde + CO2 (R05774, EC 4.1.1.79). Catalysed by sulfopyruvate decarboxylase subunit alpha: SULPSESMR1_02368; sulfopyruvate decarboxylase subunit beta: SULPSESMR1_02369.
- Trimethylamine => 2-(Methylthio)ethanesulfonate. Trimethylamine + Coenzyme M <=> 2-(Methylthio)ethanesulfonate + Dimethylamine (R09124, EC 2.1.1.250). Catalysed by trimethylamine---corrinoid protein Co-methyltransferase: SULPSESMR1_01648, SULPSESMR1_01756, SULPSESMR1_02044.
- Glycerone phosphate <=> D-Fructose 1,6-bisphosphate. D-Fructose 1,6-bisphosphate <=> Glycerone phosphate + D-Glyceraldehyde 3-phosphate (R01068, EC 4.1.2.13). Catalysed by fructose-bisphosphate aldolase, class I: fda (SULPSESMR1_01426).
- D-Fructose 1,6-bisphosphate => D-Fructose 6-phosphate. D-Fructose 1,6-bisphosphate + H2O <=> D-Fructose 6-phosphate + Orthophosphate (R00762, EC 3.1.3.11). Catalysed by fructose-1,6-bisphosphatase II / sedoheptulose-1,7-bisphosphatase: glpX (SULPSESMR1_02025).
- L-Serine => 5,10-Methylenetetrahydromethanopterin. L-Serine + 5,6,7,8-Tetrahydromethanopterin <=> 5,10-Methylenetetrahydromethanopterin + Glycine + H2O (R09099, EC 2.1.2.1). Catalysed by glycine hydroxymethyltransferase: glyA2.
- 2-Phospho-D-glycerate <=> 3-Phospho-D-glycerate (R01518, EC 5.4.2.11, 5.4.2.12). Catalysed by 2,3-bisphosphoglycerate-independent phosphoglycerate mutase: gpmI (SULPSESMR1_03315); 2,3-bisphosphoglycerate-dependent phosphoglycerate mutase: pspB (SULPSESMR1_01506).
- Formate => CO2. Formate + NAD+ <=> H+ + CO2 + NADH (R00519, EC 1.17.1.9). Catalysed by formate dehydrogenase major subunit: SULPSESMR1_02880, fdnG (SULPSESMR1_04856); formate dehydrogenase iron-sulfur subunit: fdhB1 (SULPSESMR1_04857); formate dehydrogenase subunit gamma: fdnI (SULPSESMR1_04858); formate dehydrogenase beta subunit: nqo1 (SULPSESMR1_00841).
- S-(Hydroxymethyl)glutathione => S-Formylglutathione. S-(Hydroxymethyl)glutathione + NAD+ <=> S-Formylglutathione + NADH + H+ (R06983, EC 1.1.1.284). Catalysed by S-(hydroxymethyl)glutathione dehydrogenase / alcohol dehydrogenase: flhA (SULPSESMR1_00568), flhA (SULPSESMR1_04289).
- S-Formylglutathione => Formate. S-Formylglutathione + H2O <=> Formate + Glutathione (R00527, EC 3.1.2.12). Catalysed by S-formylglutathione hydrolase: fghA (SULPSESMR1_03334).
- Methylamine => N-Methyl-L-glutamate. Methylamine + L-Glutamate <=> Ammonia + N-Methyl-L-glutamate (R01586, EC 2.1.1.21). Catalysed by methylamine---glutamate N-methyltransferase subunit A: glmS (SULPSESMR1_03827); methylamine---glutamate N-methyltransferase subunit B: SULPSESMR1_03828; methylamine---glutamate N-methyltransferase subunit C: gltB (SULPSESMR1_03829).
- N-Methyl-L-glutamate => Formaldehyde. N-Methyl-L-glutamate + Acceptor + H2O <=> L-Glutamate + Formaldehyde + Reduced acceptor (R00609, EC 1.5.99.5). Catalysed by methylglutamate dehydrogenase subunit A: soxB (SULPSESMR1_02537); methylglutamate dehydrogenase subunit B: soxD (SULPSESMR1_02536); methylglutamate dehydrogenase subunit C: soxA (SULPSESMR1_02535); methylglutamate dehydrogenase subunit D: SULPSESMR1_02534.

## Modules complete in this genome
- Serine biosynthesis, glycerate-3P => serine (M00020)
